D-alanine biosynthesis in Ferrimonas sediminum

Class: Amino-acid biosynthesis. Proteins placed by automatic annotation (unreviewed entries).

Sub-pathway: D-alanine from L-alanine
Step 1 of 1: alanine racemase (EC 5.1.1.1). Genes: SAMN04488540_102402 (A0A1G8MJN6)
  L-alanine = D-alanine [RHEA:20249]
